L-proline biosynthesis in Chitinimonas arctica

Class: Amino-acid biosynthesis. Proteins placed by automatic annotation (unreviewed entries).

Sub-pathway: L-glutamate 5-semialdehyde from L-glutamate
Step 1 of 2: glutamate 5-kinase (EC 2.7.2.11). Genes: proB (FNU76_11310, A0A516SFL8)
  L-glutamate + ATP = L-glutamyl 5-phosphate + ADP [RHEA:14877]
Step 2 of 2: glutamate-5-semialdehyde dehydrogenase (EC 1.2.1.41). Genes: proA (FNU76_13085, A0A516SGJ4)
  L-glutamate 5-semialdehyde + phosphate + NADP(+) = L-glutamyl 5-phosphate + NADPH + H(+) [RHEA:19541]

Sub-pathway: L-proline from L-glutamate 5-semialdehyde
Step 1 of 1: pyrroline-5-carboxylate reductase (EC 1.5.1.2). Genes: proC (FNU76_05795, A0A516SCM8)
  L-proline + NAD(+) = (S)-1-pyrroline-5-carboxylate + NADH + 2 H(+) [RHEA:14105]
  L-proline + NADP(+) = (S)-1-pyrroline-5-carboxylate + NADPH + 2 H(+) [RHEA:14109]
